AMP biosynthesis via de novo pathway in Microbacterium azadirachtae

Class: Purine metabolism. Proteins placed by automatic annotation (unreviewed entries).

Sub-pathway: AMP from IMP
Step 1 of 2: adenylosuccinate synthase (EC 6.3.4.4). Genes: purA (RL72_00245, A0A0F0LB39), purA (RS86_01448, A0A0F0LQ28)
  IMP + L-aspartate + GTP = N(6)-(1,2-dicarboxyethyl)-AMP + GDP + phosphate + 2 H(+) [RHEA:15753]
